Novobiocin biosynthesis - Mannheimia glucosida
KEGG pathway mglu00401
Organism: Mannheimia glucosida (Prokaryotes > Bacteria > other Gammaproteobacteria > Mannheimia)
Derived from the reference map by orthology, which does not show that the pathway is active here.
Only part of this genome's gene assignments is listed here.
Class: Metabolism > Biosynthesis of other secondary metabolites

Reactions
* L-Tyrosine <=> 3-(4-Hydroxyphenyl)pyruvate. L-Tyrosine + 2-Oxoglutarate <=> 3-(4-Hydroxyphenyl)pyruvate + L-Glutamate (R00734, EC 2.6.1.9). Catalysed by histidinol-phosphate aminotransferase: hisC (ACJ7Z2_00645), hisC (ACJ7Z2_07575).
* Prephenate => 3-(4-Hydroxyphenyl)pyruvate. Prephenate + NAD+ <=> 3-(4-Hydroxyphenyl)pyruvate + CO2 + NADH + H+ (R01728, EC 1.3.1.12). Catalysed by chorismate mutase / prephenate dehydrogenase: tyrA (ACJ7Z2_10750).
